A KEGG organism pathway
Organism: Polynucleobacter ibericus (Prokaryotes > Bacteria > Betaproteobacteria > Polynucleobacter)
Derived from the reference map by orthology, which does not show that the pathway is active here.

## Reaction sequence 1
Step 1: L-Glutamate => gamma-L-Glutamyl-L-cysteine. ATP + L-Glutamate + L-Cysteine <=> ADP + Orthophosphate + gamma-L-Glutamyl-L-cysteine (R00894, EC 6.3.2.2). Catalysed by glutamate---cysteine ligase: gshA (AOC20_09070).
Step 2: gamma-L-Glutamyl-L-cysteine => Glutathione. ATP + gamma-L-Glutamyl-L-cysteine + Glycine <=> ADP + Orthophosphate + Glutathione (R00497, EC 6.3.2.3). Catalysed by glutathione synthase: gshB (AOC20_09065).

## Further reactions
- Glutathione => Glutathione disulfide. Hydrogen peroxide + 2 Glutathione <=> Glutathione disulfide + 2 H2O (R00274, EC 1.11.1.9). Catalysed by glutathione peroxidase: AOC20_09145.
- Glutathione => Cys-Gly + L-Glutamate. Glutathione + H2O <=> Cys-Gly + L-Glutamate (R00494, EC 3.4.19.13). Catalysed by gamma-glutamyltranspeptidase / glutathione hydrolase: AOC20_05775.
- Cys-Gly => Glycine + L-Cysteine. Cys-Gly + H2O <=> L-Cysteine + Glycine (R00899, EC 3.4.11.1, 3.4.11.2). Catalysed by leucyl aminopeptidase: AOC20_06720; aminopeptidase N: pepN (AOC20_06510).
- Glutathione + L-Amino acid => (5-L-Glutamyl)-L-amino acid + Cys-Gly. Glutathione + L-Amino acid <=> Cys-Gly + (5-L-Glutamyl)-L-amino acid (R01262, EC 2.3.2.2). Catalysed by gamma-glutamyltranspeptidase / glutathione hydrolase: AOC20_05775.
- RX + Glutathione => R-S-Glutathione. RX + Glutathione <=> Halide + R-S-Glutathione (R03522, EC 2.5.1.18). Catalysed by glutathione S-transferase: AOC20_09230.
- R-S-Glutathione => R-S-Cysteinylglycine + L-Glutamate. R-S-Glutathione + H2O <=> R-S-Cysteinylglycine + L-Glutamate (R03916, EC 2.3.2.2). Catalysed by gamma-glutamyltranspeptidase / glutathione hydrolase: AOC20_05775.
- R-S-Cysteinylglycine => S-Substituted L-cysteine + Glycine. R-S-Cysteinylglycine + H2O <=> S-Substituted L-cysteine + Glycine (R04951, EC 3.4.11.1, 3.4.11.2). Catalysed by leucyl aminopeptidase: AOC20_06720; aminopeptidase N: pepN.
- Glutathione => Glutathione disulfide. 2 Glutathione + ROOH <=> Glutathione disulfide + H2O + ROH (R12578, EC 1.11.1.27). Catalysed by glutaredoxin/glutathione-dependent peroxiredoxin: AOC20_00945.
- NADP+ => NADPH. Isocitrate + NADP+ <=> 2-Oxoglutarate + CO2 + NADPH + H+ (R00267, EC 1.1.1.42). Catalysed by isocitrate dehydrogenase: AOC20_01970.
- Putrescine => Spermidine. S-Adenosylmethioninamine + Putrescine <=> 5'-Methylthioadenosine + Spermidine (R01920, EC 2.5.1.16). Catalysed by spermidine synthase: AOC20_04670.
- Cadaverine => Aminopropylcadaverine. S-Adenosylmethioninamine + Cadaverine <=> 5'-Methylthioadenosine + Aminopropylcadaverine (R08359, EC 2.5.1.16). Catalysed by spermidine synthase: AOC20_04670.

This pathway is Glutathione metabolism - Polynucleobacter ibericus.
KEGG pathway piu00480
Class: Metabolism > Metabolism of other amino acids

## Modules complete in this genome
- Glutathione biosynthesis, glutamate => glutathione (M00118)
